A KEGG organism pathway
Organism: Melittangium boletus (Prokaryotes > Bacteria > Myxococcota > Melittangium)
Derived from the reference map by orthology, which does not show that the pathway is active here.
Only part of this genome's gene assignments is listed here.

Reactions
* Acarbose => Acarbose 7IV-phosphate. ATP + Acarbose <=> ADP + Acarbose 7IV-phosphate (R11184, EC 2.7.1.187). Catalysed by acarbose 7IV-phosphotransferase: MEBOL_002883.
* D-Glucose 1-phosphate => dTDP-glucose. dTTP + D-Glucose 1-phosphate <=> Diphosphate + dTDP-glucose (R02328, EC 2.7.7.24). Catalysed by glucose-1-phosphate thymidylyltransferase: MEBOL_007977.
* dTDP-glucose => dTDP-4-oxo-6-deoxy-D-glucose. dTDP-glucose <=> dTDP-4-oxo-6-deoxy-D-glucose + H2O (R06513, EC 4.2.1.46). Catalysed by dTDP-glucose 4,6-dehydratase: MEBOL_006836, MEBOL_007979.

The pathway described above: Acarbose and validamycin biosynthesis - Melittangium boletus
KEGG pathway mbd00525
Class: Metabolism > Biosynthesis of other secondary metabolites
